Organism: Glycine max
Source: MapMan bin assignment (PLAZA 5.0)

Genes assigned to this bin (2):
- LOC100807578 (nuclear pore complex protein NUP160)
- LOC100817671 (nuclear pore complex protein NUP160)

MapMan bin: Protein translocation > nucleus > nucleocytoplasmic transport > nuclear pore complex (NPC) > outer ring > scaffold nucleoporin (NUP160)
Identifier: 23.5.1.1.1.1
Parent bin: Protein translocation > nucleus > nucleocytoplasmic transport > nuclear pore complex (NPC) > outer ring
